Organism: Gallus gallus

Receptors in cell-cell communication lists:
1. SELE: listed by ConnectomeDB2025; inferred from the human pair; PMID 22814396, 9625756

Ligand: PODXL
Protein name: Podocalyxin